Rgn
Organism: Rattus norvegicus (translated from human by orthology)
Evidence: text mining, prediction, high-throughput screens or automatic expansion of pathway diagrams; not curated as such by hand
Identifier: Q03336
Protein name: Regucalcin

Text-mined or predicted regulation:
- Cdx1 induces transcription of Rgn [ExTRI; PMID 18442420]
- Cebpb (CCAAT/enhancer-binding protein beta) induces transcription of Rgn [ExTRI; PMID 18442420]
- D3ZGG0 induces transcription of Rgn [ExTRI; PMID 21687737]
- Esr1 induces transcription of Rgn [ExTRI, PAZAR, DoRothEA confidence D; PMID 12136111]
- Insm1 induces transcription of Rgn [ExTRI; PMID 16964421]
- Nfia induces transcription of Rgn [ExTRI; PMID 16964421]
- Nfic induces transcription of Rgn [ExTRI, RegNetwork, TRED, DoRothEA confidence D; PMID 19214710]
- Transcription factors without a cited paper, each regulates transcription of Rgn: A0A8I5ZMQ8, Foxa1, Hnf4a [PAZAR, DoRothEA confidence D]